Organism: Geminocystis herdmanii PCC 6308, genome GCF_000332235.1 (Cyanobacteriota); 1 of 7 orthologous groups of one pathway present.

- DotG, Type IVB secretion/DNA transfer system protein DotG/IcmE, contains pentapeptide repeats (COG1357): SYN6308_RS00025 (WP_017292370.1, 111 aa), SYN6308_RS00050 (WP_017292375.1, 231 aa), SYN6308_RS02355 (WP_017292827.1, 305 aa), SYN6308_RS03765 (WP_017293098.1, 159 aa), SYN6308_RS07540 (WP_017293831.1, 324 aa), SYN6308_RS08630 (WP_017294038.1, 280 aa), SYN6308_RS08805 (WP_040467167.1, 178 aa), SYN6308_RS09630 (WP_017294232.1, 362 aa), SYN6308_RS10180 (WP_017294336.1, 259 aa), SYN6308_RS11600 (WP_017294609.1, 500 aa), SYN6308_RS12610 (WP_017294808.1, 397 aa), SYN6308_RS13815 (WP_144051523.1, 172 aa), SYN6308_RS15855 (WP_017295433.1, 319 aa), SYN6308_RS16165 (WP_017295489.1, 166 aa), SYN6308_RS16425 (WP_017295539.1, 278 aa), SYN6308_RS18045 (WP_017295852.1, 148 aa), SYN6308_RS19740 (WP_017296188.1, 330 aa), SYN6308_RS20060 (WP_017296252.1, 507 aa), SYN6308_RS20065 (WP_017296253.1, 511 aa), SYN6308_RS21100 (WP_017296458.1, 199 aa), SYN6308_RS21755 (WP_017293298.1, 145 aa), SYN6308_RS22150 (WP_017294050.1, 441 aa), SYN6308_RS23160 (WP_017296486.1, 233 aa), SYN6308_RS23330 (WP_017294057.1, 501 aa), SYN6308_RS23350 (WP_017294170.1, 316 aa)
Not found in this genome: DotC (COG6034), DotD (COG6035), DotE (COG6036), DotF (COG6037), DotH (COG6038), DotN (COG6039)

Pathway or system: Type IVB secretion/DNA transfer system.
